PanModel (Yeast-Species-GEMs, pan): Reactions with no subsystem (part 13 of 18)
Organism: Saccharomyces cerevisiae S288C
2502 reactions and 2009 genes.

1769. 1-acylglycerophosphoethanolamine (16:0) transport, ER membrane-lipid particle (r_3751)
   1-acylglycerophosphoethanolamine (16:0) [endoplasmic reticulum membrane] <-> 1-acylglycerophosphoethanolamine (16:0) [lipid particle]

1770. 1-acylglycerophosphoethanolamine (16:1) transport, ER membrane-lipid particle (r_3752)
   1-acylglycerophosphoethanolamine (16:1) [endoplasmic reticulum membrane] <-> 1-acylglycerophosphoethanolamine (16:1) [lipid particle]

1771. 1-acylglycerophosphoethanolamine (18:0) transport, ER membrane-lipid particle (r_3753)
   1-acylglycerophosphoethanolamine (18:0) [endoplasmic reticulum membrane] <-> 1-acylglycerophosphoethanolamine (18:0) [lipid particle]

1772. 1-acylglycerophosphoethanolamine (18:1) transport, ER membrane-lipid particle (r_3754)
   1-acylglycerophosphoethanolamine (18:1) [endoplasmic reticulum membrane] <-> 1-acylglycerophosphoethanolamine (18:1) [lipid particle]

1773. phosphatidate (1-16:0, 2-18:1) transport, lipid particle-ER membrane (r_3755)
   phosphatidate (1-16:0, 2-18:1) [lipid particle] <-> phosphatidate (1-16:0, 2-18:1) [endoplasmic reticulum membrane]

1774. phosphatidate (1-16:0, 2-18:1) transport, ER membrane-mitochondrial membrane (r_3763)
   phosphatidate (1-16:0, 2-18:1) [endoplasmic reticulum membrane] <-> phosphatidate (1-16:0, 2-18:1) [mitochondrial membrane]

1775. phosphatidate (1-16:0, 2-18:1) transport, ER membrane-Golgi membrane (r_3801)
   phosphatidate (1-16:0, 2-18:1) [endoplasmic reticulum membrane] <-> phosphatidate (1-16:0, 2-18:1) [Golgi membrane]

1776. PA phosphatase (1-16:0, 2-18:1), Golgi membrane (r_2361), EC 3.1.3.-, 3.1.3.4
   H2O + phosphatidate (1-16:0, 2-18:1) -> phosphate + diglyceride (1-16:0, 2-18:1)  (Golgi membrane)
   Genes: LPP1

1777. PA kinase (1-16:0, 2-18:1), Golgi membrane (r_3336)
   phosphatidate (1-16:0, 2-18:1) + ATP <-> ADP + 1,2-diacylglycerol 3-diphosphate (1-16:0, 2-18:1)  (Golgi membrane)

1778. DGPP phosphatase (1-16:0, 2-18:1), Golgi membrane (r_3236), EC 3.1.3.-, 3.1.3.4
   H2O + 1,2-diacylglycerol 3-diphosphate (1-16:0, 2-18:1) -> phosphate + phosphatidate (1-16:0, 2-18:1) + H+  (Golgi membrane)
   Genes: LPP1

1779. phosphatidate (1-16:0, 2-18:1) transport, ER membrane-vacuolar membrane (r_3833)
   phosphatidate (1-16:0, 2-18:1) [endoplasmic reticulum membrane] <-> phosphatidate (1-16:0, 2-18:1) [vacuolar membrane]

1780. PA kinase (1-16:0, 2-18:1), vacuolar membrane (r_3344)
   phosphatidate (1-16:0, 2-18:1) + ATP <-> ADP + 1,2-diacylglycerol 3-diphosphate (1-16:0, 2-18:1)  (vacuolar membrane)

1781. phosphatidate (1-16:0, 2-18:1) transport, cell envelope-ER membrane (r_3907)
   phosphatidate (1-16:0, 2-18:1) [cell envelope] <-> phosphatidate (1-16:0, 2-18:1) [endoplasmic reticulum membrane]

1782. phosphatidate (1-16:0, 2-18:1) [endoplasmic reticulum membrane] SLIME rxn (r_4081)
   phosphatidate (1-16:0, 2-18:1) [endoplasmic reticulum membrane] -> 0.67494 phosphatidate backbone [endoplasmic reticulum membrane] + 0.256429 C16:0 chain [cytoplasm] + 0.282467 C18:1 chain [cytoplasm]
   Note: NOTES: pseudo-reaction part of the SLIMEr formalism (PR #112); units in mg/gDWh

1783. phosphatidate transport (r_4057)
   phosphatidate backbone [endoplasmic reticulum membrane] -> phosphatidate backbone [cytoplasm]
   Note: NOTES: pseudo-reaction part of the SLIMEr formalism (PR #112); units in mg/gDWh

1784. phosphatidate (1-16:1, 2-18:1) transport, lipid particle-ER membrane (r_3756)
   phosphatidate (1-16:1, 2-18:1) [lipid particle] <-> phosphatidate (1-16:1, 2-18:1) [endoplasmic reticulum membrane]

1785. phosphatidate (1-16:1, 2-18:1) transport, ER membrane-mitochondrial membrane (r_3764)
   phosphatidate (1-16:1, 2-18:1) [endoplasmic reticulum membrane] <-> phosphatidate (1-16:1, 2-18:1) [mitochondrial membrane]

1786. phosphatidate (1-16:1, 2-18:1) transport, ER membrane-Golgi membrane (r_3802)
   phosphatidate (1-16:1, 2-18:1) [endoplasmic reticulum membrane] <-> phosphatidate (1-16:1, 2-18:1) [Golgi membrane]

1787. PA phosphatase (1-16:1, 2-18:1), Golgi membrane (r_2363), EC 3.1.3.-, 3.1.3.4
   H2O + phosphatidate (1-16:1, 2-18:1) -> phosphate + diglyceride (1-16:1, 2-18:1)  (Golgi membrane)
   Genes: LPP1

1788. PA kinase (1-16:1, 2-18:1), Golgi membrane (r_3337)
   phosphatidate (1-16:1, 2-18:1) + ATP <-> ADP + 1,2-diacylglycerol 3-diphosphate (1-16:1, 2-18:1)  (Golgi membrane)

1789. DGPP phosphatase (1-16:1, 2-18:1), Golgi membrane (r_3237), EC 3.1.3.-, 3.1.3.4
   H2O + 1,2-diacylglycerol 3-diphosphate (1-16:1, 2-18:1) -> phosphate + phosphatidate (1-16:1, 2-18:1) + H+  (Golgi membrane)
   Genes: LPP1

1790. phosphatidate (1-16:1, 2-18:1) transport, ER membrane-vacuolar membrane (r_3834)
   phosphatidate (1-16:1, 2-18:1) [endoplasmic reticulum membrane] <-> phosphatidate (1-16:1, 2-18:1) [vacuolar membrane]

1791. PA kinase (1-16:1, 2-18:1), vacuolar membrane (r_3345)
   phosphatidate (1-16:1, 2-18:1) + ATP <-> ADP + 1,2-diacylglycerol 3-diphosphate (1-16:1, 2-18:1)  (vacuolar membrane)

1792. phosphatidate (1-16:1, 2-18:1) transport, cell envelope-ER membrane (r_3908)
   phosphatidate (1-16:1, 2-18:1) [cell envelope] <-> phosphatidate (1-16:1, 2-18:1) [endoplasmic reticulum membrane]

1793. phosphatidate (1-16:1, 2-18:1) [endoplasmic reticulum membrane] SLIME rxn (r_4083)
   phosphatidate (1-16:1, 2-18:1) [endoplasmic reticulum membrane] -> 0.672924 phosphatidate backbone [endoplasmic reticulum membrane] + 0.254413 C16:1 chain [cytoplasm] + 0.282467 C18:1 chain [cytoplasm]
   Note: NOTES: pseudo-reaction part of the SLIMEr formalism (PR #112); units in mg/gDWh

1794. phosphatidate (1-18:0, 2-18:1) transport, lipid particle-ER membrane (r_3757)
   phosphatidate (1-18:0, 2-18:1) [lipid particle] <-> phosphatidate (1-18:0, 2-18:1) [endoplasmic reticulum membrane]

1795. phosphatidate (1-18:0, 2-18:1) transport, ER membrane-Golgi membrane (r_3803)
   phosphatidate (1-18:0, 2-18:1) [endoplasmic reticulum membrane] <-> phosphatidate (1-18:0, 2-18:1) [Golgi membrane]

1796. PA phosphatase (1-18:0, 2-18:1), Golgi membrane (r_2365), EC 3.1.3.-, 3.1.3.4
   H2O + phosphatidate (1-18:0, 2-18:1) -> phosphate + diglyceride (1-18:0, 2-18:1)  (Golgi membrane)
   Genes: LPP1

1797. PA kinase (1-18:0, 2-18:1), Golgi membrane (r_3338)
   phosphatidate (1-18:0, 2-18:1) + ATP <-> ADP + 1,2-diacylglycerol 3-diphosphate (1-18:0, 2-18:1)  (Golgi membrane)

1798. DGPP phosphatase (1-18:0, 2-18:1), Golgi membrane (r_3238), EC 3.1.3.-, 3.1.3.4
   H2O + 1,2-diacylglycerol 3-diphosphate (1-18:0, 2-18:1) -> phosphate + phosphatidate (1-18:0, 2-18:1) + H+  (Golgi membrane)
   Genes: LPP1

1799. phosphatidate (1-18:0, 2-18:1) transport, ER membrane-vacuolar membrane (r_3835)
   phosphatidate (1-18:0, 2-18:1) [endoplasmic reticulum membrane] <-> phosphatidate (1-18:0, 2-18:1) [vacuolar membrane]

1800. PA kinase (1-18:0, 2-18:1), vacuolar membrane (r_3346)
   phosphatidate (1-18:0, 2-18:1) + ATP <-> ADP + 1,2-diacylglycerol 3-diphosphate (1-18:0, 2-18:1)  (vacuolar membrane)

1801. phosphatidate (1-18:0, 2-18:1) transport, cell envelope-ER membrane (r_3909)
   phosphatidate (1-18:0, 2-18:1) [cell envelope] <-> phosphatidate (1-18:0, 2-18:1) [endoplasmic reticulum membrane]

1802. phosphatidate (1-18:0, 2-18:1) [endoplasmic reticulum membrane] SLIME rxn (r_4085)
   phosphatidate (1-18:0, 2-18:1) [endoplasmic reticulum membrane] -> 0.702993 phosphatidate backbone [endoplasmic reticulum membrane] + 0.284483 C18:0 chain [cytoplasm] + 0.282467 C18:1 chain [cytoplasm]
   Note: NOTES: pseudo-reaction part of the SLIMEr formalism (PR #112); units in mg/gDWh

1803. phosphatidate (1-18:1, 2-18:1) transport, lipid particle-ER membrane (r_3758)
   phosphatidate (1-18:1, 2-18:1) [lipid particle] <-> phosphatidate (1-18:1, 2-18:1) [endoplasmic reticulum membrane]

1804. phosphatidate (1-18:1, 2-18:1) transport, ER membrane-Golgi membrane (r_3804)
   phosphatidate (1-18:1, 2-18:1) [endoplasmic reticulum membrane] <-> phosphatidate (1-18:1, 2-18:1) [Golgi membrane]

1805. PA phosphatase (1-18:1, 2-18:1), Golgi membrane (r_2367), EC 3.1.3.-, 3.1.3.4
   H2O + phosphatidate (1-18:1, 2-18:1) -> phosphate + diglyceride (1-18:1, 2-18:1)  (Golgi membrane)
   Genes: LPP1

1806. PA kinase (1-18:1, 2-18:1), Golgi membrane (r_3339)
   phosphatidate (1-18:1, 2-18:1) + ATP <-> ADP + 1,2-diacylglycerol 3-diphosphate (1-18:1, 2-18:1)  (Golgi membrane)

1807. DGPP phosphatase (1-18:1, 2-18:1), Golgi membrane (r_3239), EC 3.1.3.-, 3.1.3.4
   H2O + 1,2-diacylglycerol 3-diphosphate (1-18:1, 2-18:1) -> phosphate + phosphatidate (1-18:1, 2-18:1) + H+  (Golgi membrane)
   Genes: LPP1

1808. phosphatidate (1-18:1, 2-18:1) transport, ER membrane-vacuolar membrane (r_3836)
   phosphatidate (1-18:1, 2-18:1) [endoplasmic reticulum membrane] <-> phosphatidate (1-18:1, 2-18:1) [vacuolar membrane]

1809. PA kinase (1-18:1, 2-18:1), vacuolar membrane (r_3347)
   phosphatidate (1-18:1, 2-18:1) + ATP <-> ADP + 1,2-diacylglycerol 3-diphosphate (1-18:1, 2-18:1)  (vacuolar membrane)

1810. phosphatidate (1-18:1, 2-18:1) transport, cell envelope-ER membrane (r_3910)
   phosphatidate (1-18:1, 2-18:1) [cell envelope] <-> phosphatidate (1-18:1, 2-18:1) [endoplasmic reticulum membrane]

1811. phosphatidate (1-18:1, 2-18:1) [endoplasmic reticulum membrane] SLIME rxn (r_4087)
   phosphatidate (1-18:1, 2-18:1) [endoplasmic reticulum membrane] -> 0.700978 phosphatidate backbone [endoplasmic reticulum membrane] + 0.564934 C18:1 chain [cytoplasm]
   Note: NOTES: pseudo-reaction part of the SLIMEr formalism (PR #112); units in mg/gDWh

1812. phosphatidyl-L-serine (1-16:0, 2-16:1) transport, ER membrane-mitochondrial membrane (r_3765)
   phosphatidyl-L-serine (1-16:0, 2-16:1) [endoplasmic reticulum membrane] <-> phosphatidyl-L-serine (1-16:0, 2-16:1) [mitochondrial membrane]

1813. phosphatidyl-L-serine (1-16:1, 2-16:1) transport, ER membrane-mitochondrial membrane (r_3766)
   phosphatidyl-L-serine (1-16:1, 2-16:1) [endoplasmic reticulum membrane] <-> phosphatidyl-L-serine (1-16:1, 2-16:1) [mitochondrial membrane]

1814. phosphatidyl-L-serine (1-18:0, 2-16:1) transport, ER membrane-mitochondrial membrane (r_3767)
   phosphatidyl-L-serine (1-18:0, 2-16:1) [endoplasmic reticulum membrane] <-> phosphatidyl-L-serine (1-18:0, 2-16:1) [mitochondrial membrane]

1815. phosphatidyl-L-serine (1-18:1, 2-16:1) transport, ER membrane-mitochondrial membrane (r_3768)
   phosphatidyl-L-serine (1-18:1, 2-16:1) [endoplasmic reticulum membrane] <-> phosphatidyl-L-serine (1-18:1, 2-16:1) [mitochondrial membrane]

1816. phosphatidyl-L-serine (1-16:0, 2-18:1) transport, ER membrane-mitochondrial membrane (r_3769)
   phosphatidyl-L-serine (1-16:0, 2-18:1) [endoplasmic reticulum membrane] <-> phosphatidyl-L-serine (1-16:0, 2-18:1) [mitochondrial membrane]

1817. phosphatidyl-L-serine (1-16:1, 2-18:1) transport, ER membrane-mitochondrial membrane (r_3770)
   phosphatidyl-L-serine (1-16:1, 2-18:1) [endoplasmic reticulum membrane] <-> phosphatidyl-L-serine (1-16:1, 2-18:1) [mitochondrial membrane]

1818. phosphatidyl-L-serine (1-18:0, 2-18:1) transport, ER membrane-mitochondrial membrane (r_3771)
   phosphatidyl-L-serine (1-18:0, 2-18:1) [endoplasmic reticulum membrane] <-> phosphatidyl-L-serine (1-18:0, 2-18:1) [mitochondrial membrane]

1819. phosphatidyl-L-serine (1-18:1, 2-18:1) transport, ER membrane-mitochondrial membrane (r_3772)
   phosphatidyl-L-serine (1-18:1, 2-18:1) [endoplasmic reticulum membrane] <-> phosphatidyl-L-serine (1-18:1, 2-18:1) [mitochondrial membrane]

1820. phosphatidylethanolamine (1-16:0, 2-16:1) transport, mitochondrial membrane-ER membrane (r_3773)
   phosphatidylethanolamine (1-16:0, 2-16:1) [mitochondrial membrane] <-> phosphatidylethanolamine (1-16:0, 2-16:1) [endoplasmic reticulum membrane]

1821. phosphatidylethanolamine (1-16:0, 2-16:1) [endoplasmic reticulum membrane] SLIME rxn (r_3997)
   phosphatidylethanolamine (1-16:0, 2-16:1) [endoplasmic reticulum membrane] -> 0.689954 phosphatidylethanolamine backbone [endoplasmic reticulum membrane] + 0.256429 C16:0 chain [cytoplasm] + 0.254413 C16:1 chain [cytoplasm]
   Note: NOTES: pseudo-reaction part of the SLIMEr formalism (PR #112); units in mg/gDWh

1822. phosphatidylethanolamine transport, ER membrane-cytoplasm (r_4005)
   phosphatidylethanolamine backbone [endoplasmic reticulum membrane] <-> phosphatidylethanolamine backbone [cytoplasm]
   Note: NOTES: pseudo-reaction part of the SLIMEr formalism (PR #112); units in mg/gDWh

1823. phosphatidylethanolamine (1-16:0, 2-16:1) transport, ER membrane-lipid particle (r_3739)
   phosphatidylethanolamine (1-16:0, 2-16:1) [endoplasmic reticulum membrane] <-> phosphatidylethanolamine (1-16:0, 2-16:1) [lipid particle]

1824. phosphatidylethanolamine (1-16:0, 2-16:1) transport, Golgi membrane-ER membrane (r_3821)
   phosphatidylethanolamine (1-16:0, 2-16:1) [Golgi membrane] <-> phosphatidylethanolamine (1-16:0, 2-16:1) [endoplasmic reticulum membrane]
   Genes: DNF2

1825. phosphatidylethanolamine (1-16:0, 2-16:1) transport, vacuolar membrane-ER membrane (r_3853)
   phosphatidylethanolamine (1-16:0, 2-16:1) [vacuolar membrane] <-> phosphatidylethanolamine (1-16:0, 2-16:1) [endoplasmic reticulum membrane]

1826. phosphatidylethanolamine (1-16:0, 2-16:1) transport, ER membrane-cell envelope (r_3885)
   phosphatidylethanolamine (1-16:0, 2-16:1) [endoplasmic reticulum membrane] <-> phosphatidylethanolamine (1-16:0, 2-16:1) [cell envelope]
   Genes: DNF2

1827. phosphatidylethanolamine (1-16:1, 2-16:1) transport, mitochondrial membrane-ER membrane (r_3774)
   phosphatidylethanolamine (1-16:1, 2-16:1) [mitochondrial membrane] <-> phosphatidylethanolamine (1-16:1, 2-16:1) [endoplasmic reticulum membrane]

1828. phosphatidylethanolamine (1-16:1, 2-16:1) [endoplasmic reticulum membrane] SLIME rxn (r_3998)
   phosphatidylethanolamine (1-16:1, 2-16:1) [endoplasmic reticulum membrane] -> 0.687939 phosphatidylethanolamine backbone [endoplasmic reticulum membrane] + 0.508826 C16:1 chain [cytoplasm]
   Note: NOTES: pseudo-reaction part of the SLIMEr formalism (PR #112); units in mg/gDWh

1829. phosphatidylethanolamine (1-16:1, 2-16:1) transport, ER membrane-lipid particle (r_3740)
   phosphatidylethanolamine (1-16:1, 2-16:1) [endoplasmic reticulum membrane] <-> phosphatidylethanolamine (1-16:1, 2-16:1) [lipid particle]

1830. phosphatidylethanolamine (1-16:1, 2-16:1) transport, Golgi membrane-ER membrane (r_3822)
   phosphatidylethanolamine (1-16:1, 2-16:1) [Golgi membrane] <-> phosphatidylethanolamine (1-16:1, 2-16:1) [endoplasmic reticulum membrane]
   Genes: DNF2

1831. phosphatidylethanolamine (1-16:1, 2-16:1) transport, vacuolar membrane-ER membrane (r_3854)
   phosphatidylethanolamine (1-16:1, 2-16:1) [vacuolar membrane] <-> phosphatidylethanolamine (1-16:1, 2-16:1) [endoplasmic reticulum membrane]

1832. phosphatidylethanolamine (1-16:1, 2-16:1) transport, ER membrane-cell envelope (r_3886)
   phosphatidylethanolamine (1-16:1, 2-16:1) [endoplasmic reticulum membrane] <-> phosphatidylethanolamine (1-16:1, 2-16:1) [cell envelope]
   Genes: DNF2

1833. phosphatidylethanolamine (1-18:0, 2-16:1) transport, mitochondrial membrane-ER membrane (r_3775)
   phosphatidylethanolamine (1-18:0, 2-16:1) [mitochondrial membrane] <-> phosphatidylethanolamine (1-18:0, 2-16:1) [endoplasmic reticulum membrane]

1834. phosphatidylethanolamine (1-18:0, 2-16:1) [endoplasmic reticulum membrane] SLIME rxn (r_3999)
   phosphatidylethanolamine (1-18:0, 2-16:1) [endoplasmic reticulum membrane] -> 0.718008 phosphatidylethanolamine backbone [endoplasmic reticulum membrane] + 0.254413 C16:1 chain [cytoplasm] + 0.284483 C18:0 chain [cytoplasm]
   Note: NOTES: pseudo-reaction part of the SLIMEr formalism (PR #112); units in mg/gDWh

1835. phosphatidylethanolamine (1-18:0, 2-16:1) transport, ER membrane-lipid particle (r_3741)
   phosphatidylethanolamine (1-18:0, 2-16:1) [endoplasmic reticulum membrane] <-> phosphatidylethanolamine (1-18:0, 2-16:1) [lipid particle]

1836. phosphatidylethanolamine (1-18:0, 2-16:1) transport, Golgi membrane-ER membrane (r_3823)
   phosphatidylethanolamine (1-18:0, 2-16:1) [Golgi membrane] <-> phosphatidylethanolamine (1-18:0, 2-16:1) [endoplasmic reticulum membrane]
   Genes: DNF2

1837. phosphatidylethanolamine (1-18:0, 2-16:1) transport, vacuolar membrane-ER membrane (r_3855)
   phosphatidylethanolamine (1-18:0, 2-16:1) [vacuolar membrane] <-> phosphatidylethanolamine (1-18:0, 2-16:1) [endoplasmic reticulum membrane]

1838. phosphatidylethanolamine (1-18:0, 2-16:1) transport, ER membrane-cell envelope (r_3887)
   phosphatidylethanolamine (1-18:0, 2-16:1) [endoplasmic reticulum membrane] <-> phosphatidylethanolamine (1-18:0, 2-16:1) [cell envelope]
   Genes: DNF2

1839. phosphatidylethanolamine (1-18:1, 2-16:1) transport, mitochondrial membrane-ER membrane (r_3776)
   phosphatidylethanolamine (1-18:1, 2-16:1) [mitochondrial membrane] <-> phosphatidylethanolamine (1-18:1, 2-16:1) [endoplasmic reticulum membrane]

1840. phosphatidylethanolamine (1-18:1, 2-16:1) [endoplasmic reticulum membrane] SLIME rxn (r_4000)
   phosphatidylethanolamine (1-18:1, 2-16:1) [endoplasmic reticulum membrane] -> 0.715992 phosphatidylethanolamine backbone [endoplasmic reticulum membrane] + 0.254413 C16:1 chain [cytoplasm] + 0.282467 C18:1 chain [cytoplasm]
   Note: NOTES: pseudo-reaction part of the SLIMEr formalism (PR #112); units in mg/gDWh

1841. phosphatidylethanolamine (1-18:1, 2-16:1) transport, ER membrane-lipid particle (r_3742)
   phosphatidylethanolamine (1-18:1, 2-16:1) [endoplasmic reticulum membrane] <-> phosphatidylethanolamine (1-18:1, 2-16:1) [lipid particle]

1842. phosphatidylethanolamine (1-18:1, 2-16:1) transport, Golgi membrane-ER membrane (r_3824)
   phosphatidylethanolamine (1-18:1, 2-16:1) [Golgi membrane] <-> phosphatidylethanolamine (1-18:1, 2-16:1) [endoplasmic reticulum membrane]
   Genes: DNF2

1843. phosphatidylethanolamine (1-18:1, 2-16:1) transport, vacuolar membrane-ER membrane (r_3856)
   phosphatidylethanolamine (1-18:1, 2-16:1) [vacuolar membrane] <-> phosphatidylethanolamine (1-18:1, 2-16:1) [endoplasmic reticulum membrane]

1844. phosphatidylethanolamine (1-18:1, 2-16:1) transport, ER membrane-cell envelope (r_3888)
   phosphatidylethanolamine (1-18:1, 2-16:1) [endoplasmic reticulum membrane] <-> phosphatidylethanolamine (1-18:1, 2-16:1) [cell envelope]
   Genes: DNF2

1845. phosphatidylethanolamine (1-16:0, 2-18:1) transport, mitochondrial membrane-ER membrane (r_3777)
   phosphatidylethanolamine (1-16:0, 2-18:1) [mitochondrial membrane] <-> phosphatidylethanolamine (1-16:0, 2-18:1) [endoplasmic reticulum membrane]

1846. phosphatidylethanolamine (1-16:0, 2-18:1) [endoplasmic reticulum membrane] SLIME rxn (r_4001)
   phosphatidylethanolamine (1-16:0, 2-18:1) [endoplasmic reticulum membrane] -> 0.718008 phosphatidylethanolamine backbone [endoplasmic reticulum membrane] + 0.256429 C16:0 chain [cytoplasm] + 0.282467 C18:1 chain [cytoplasm]
   Note: NOTES: pseudo-reaction part of the SLIMEr formalism (PR #112); units in mg/gDWh

1847. phosphatidylethanolamine (1-16:0, 2-18:1) transport, ER membrane-lipid particle (r_3743)
   phosphatidylethanolamine (1-16:0, 2-18:1) [endoplasmic reticulum membrane] <-> phosphatidylethanolamine (1-16:0, 2-18:1) [lipid particle]

1848. phosphatidylethanolamine (1-16:0, 2-18:1) transport, Golgi membrane-ER membrane (r_3825)
   phosphatidylethanolamine (1-16:0, 2-18:1) [Golgi membrane] <-> phosphatidylethanolamine (1-16:0, 2-18:1) [endoplasmic reticulum membrane]
   Genes: DNF2

1849. phosphatidylethanolamine (1-16:0, 2-18:1) transport, vacuolar membrane-ER membrane (r_3857)
   phosphatidylethanolamine (1-16:0, 2-18:1) [vacuolar membrane] <-> phosphatidylethanolamine (1-16:0, 2-18:1) [endoplasmic reticulum membrane]

1850. phosphatidylethanolamine (1-16:0, 2-18:1) transport, ER membrane-cell envelope (r_3889)
   phosphatidylethanolamine (1-16:0, 2-18:1) [endoplasmic reticulum membrane] <-> phosphatidylethanolamine (1-16:0, 2-18:1) [cell envelope]
   Genes: DNF2

1851. phosphatidylethanolamine (1-16:1, 2-18:1) transport, mitochondrial membrane-ER membrane (r_3778)
   phosphatidylethanolamine (1-16:1, 2-18:1) [mitochondrial membrane] <-> phosphatidylethanolamine (1-16:1, 2-18:1) [endoplasmic reticulum membrane]

1852. phosphatidylethanolamine (1-16:1, 2-18:1) [endoplasmic reticulum membrane] SLIME rxn (r_4002)
   phosphatidylethanolamine (1-16:1, 2-18:1) [endoplasmic reticulum membrane] -> 0.715992 phosphatidylethanolamine backbone [endoplasmic reticulum membrane] + 0.254413 C16:1 chain [cytoplasm] + 0.282467 C18:1 chain [cytoplasm]
   Note: NOTES: pseudo-reaction part of the SLIMEr formalism (PR #112); units in mg/gDWh

1853. phosphatidylethanolamine (1-16:1, 2-18:1) transport, ER membrane-lipid particle (r_3744)
   phosphatidylethanolamine (1-16:1, 2-18:1) [endoplasmic reticulum membrane] <-> phosphatidylethanolamine (1-16:1, 2-18:1) [lipid particle]

1854. phosphatidylethanolamine (1-16:1, 2-18:1) transport, Golgi membrane-ER membrane (r_3826)
   phosphatidylethanolamine (1-16:1, 2-18:1) [Golgi membrane] <-> phosphatidylethanolamine (1-16:1, 2-18:1) [endoplasmic reticulum membrane]
   Genes: DNF2

1855. phosphatidylethanolamine (1-16:1, 2-18:1) transport, vacuolar membrane-ER membrane (r_3858)
   phosphatidylethanolamine (1-16:1, 2-18:1) [vacuolar membrane] <-> phosphatidylethanolamine (1-16:1, 2-18:1) [endoplasmic reticulum membrane]

1856. phosphatidylethanolamine (1-16:1, 2-18:1) transport, ER membrane-cell envelope (r_3890)
   phosphatidylethanolamine (1-16:1, 2-18:1) [endoplasmic reticulum membrane] <-> phosphatidylethanolamine (1-16:1, 2-18:1) [cell envelope]
   Genes: DNF2

1857. phosphatidylethanolamine (1-18:0, 2-18:1) transport, mitochondrial membrane-ER membrane (r_3779)
   phosphatidylethanolamine (1-18:0, 2-18:1) [mitochondrial membrane] <-> phosphatidylethanolamine (1-18:0, 2-18:1) [endoplasmic reticulum membrane]

1858. phosphatidylethanolamine (1-18:0, 2-18:1) [endoplasmic reticulum membrane] SLIME rxn (r_4003)
   phosphatidylethanolamine (1-18:0, 2-18:1) [endoplasmic reticulum membrane] -> 0.746062 phosphatidylethanolamine backbone [endoplasmic reticulum membrane] + 0.284483 C18:0 chain [cytoplasm] + 0.282467 C18:1 chain [cytoplasm]
   Note: NOTES: pseudo-reaction part of the SLIMEr formalism (PR #112); units in mg/gDWh

1859. phosphatidylethanolamine (1-18:0, 2-18:1) transport, ER membrane-lipid particle (r_3745)
   phosphatidylethanolamine (1-18:0, 2-18:1) [endoplasmic reticulum membrane] <-> phosphatidylethanolamine (1-18:0, 2-18:1) [lipid particle]

1860. phosphatidylethanolamine (1-18:0, 2-18:1) transport, Golgi membrane-ER membrane (r_3827)
   phosphatidylethanolamine (1-18:0, 2-18:1) [Golgi membrane] <-> phosphatidylethanolamine (1-18:0, 2-18:1) [endoplasmic reticulum membrane]
   Genes: DNF2

1861. phosphatidylethanolamine (1-18:0, 2-18:1) transport, vacuolar membrane-ER membrane (r_3859)
   phosphatidylethanolamine (1-18:0, 2-18:1) [vacuolar membrane] <-> phosphatidylethanolamine (1-18:0, 2-18:1) [endoplasmic reticulum membrane]

1862. phosphatidylethanolamine (1-18:0, 2-18:1) transport, ER membrane-cell envelope (r_3891)
   phosphatidylethanolamine (1-18:0, 2-18:1) [endoplasmic reticulum membrane] <-> phosphatidylethanolamine (1-18:0, 2-18:1) [cell envelope]
   Genes: DNF2

1863. phosphatidylethanolamine (1-18:1, 2-18:1) transport, mitochondrial membrane-ER membrane (r_3780)
   phosphatidylethanolamine (1-18:1, 2-18:1) [mitochondrial membrane] <-> phosphatidylethanolamine (1-18:1, 2-18:1) [endoplasmic reticulum membrane]

1864. phosphatidylethanolamine (1-18:1, 2-18:1) [endoplasmic reticulum membrane] SLIME rxn (r_4004)
   phosphatidylethanolamine (1-18:1, 2-18:1) [endoplasmic reticulum membrane] -> 0.744046 phosphatidylethanolamine backbone [endoplasmic reticulum membrane] + 0.564934 C18:1 chain [cytoplasm]
   Note: NOTES: pseudo-reaction part of the SLIMEr formalism (PR #112); units in mg/gDWh

1865. phosphatidylethanolamine (1-18:1, 2-18:1) transport, ER membrane-lipid particle (r_3746)
   phosphatidylethanolamine (1-18:1, 2-18:1) [endoplasmic reticulum membrane] <-> phosphatidylethanolamine (1-18:1, 2-18:1) [lipid particle]

1866. phosphatidylethanolamine (1-18:1, 2-18:1) transport, Golgi membrane-ER membrane (r_3828)
   phosphatidylethanolamine (1-18:1, 2-18:1) [Golgi membrane] <-> phosphatidylethanolamine (1-18:1, 2-18:1) [endoplasmic reticulum membrane]
   Genes: DNF2

1867. phosphatidylethanolamine (1-18:1, 2-18:1) transport, vacuolar membrane-ER membrane (r_3860)
   phosphatidylethanolamine (1-18:1, 2-18:1) [vacuolar membrane] <-> phosphatidylethanolamine (1-18:1, 2-18:1) [endoplasmic reticulum membrane]

1868. phosphatidylethanolamine (1-18:1, 2-18:1) transport, ER membrane-cell envelope (r_3892)
   phosphatidylethanolamine (1-18:1, 2-18:1) [endoplasmic reticulum membrane] <-> phosphatidylethanolamine (1-18:1, 2-18:1) [cell envelope]
   Genes: DNF2

1869. phosphatidyl-L-serine (1-16:0, 2-16:1) transport, ER membrane-Golgi membrane (r_3813)
   phosphatidyl-L-serine (1-16:0, 2-16:1) [endoplasmic reticulum membrane] <-> phosphatidyl-L-serine (1-16:0, 2-16:1) [Golgi membrane]
   Genes: NEO1 or DNF3

1870. phosphatidyl-L-serine (1-16:1, 2-16:1) transport, ER membrane-Golgi membrane (r_3814)
   phosphatidyl-L-serine (1-16:1, 2-16:1) [endoplasmic reticulum membrane] <-> phosphatidyl-L-serine (1-16:1, 2-16:1) [Golgi membrane]
   Genes: NEO1 or DNF3

1871. phosphatidyl-L-serine (1-18:0, 2-16:1) transport, ER membrane-Golgi membrane (r_3815)
   phosphatidyl-L-serine (1-18:0, 2-16:1) [endoplasmic reticulum membrane] <-> phosphatidyl-L-serine (1-18:0, 2-16:1) [Golgi membrane]
   Genes: NEO1 or DNF3

1872. phosphatidyl-L-serine (1-18:1, 2-16:1) transport, ER membrane-Golgi membrane (r_3816)
   phosphatidyl-L-serine (1-18:1, 2-16:1) [endoplasmic reticulum membrane] <-> phosphatidyl-L-serine (1-18:1, 2-16:1) [Golgi membrane]
   Genes: NEO1 or DNF3

1873. phosphatidyl-L-serine (1-16:0, 2-18:1) transport, ER membrane-Golgi membrane (r_3817)
   phosphatidyl-L-serine (1-16:0, 2-18:1) [endoplasmic reticulum membrane] <-> phosphatidyl-L-serine (1-16:0, 2-18:1) [Golgi membrane]
   Genes: NEO1 or DNF3

1874. phosphatidyl-L-serine (1-16:1, 2-18:1) transport, ER membrane-Golgi membrane (r_3818)
   phosphatidyl-L-serine (1-16:1, 2-18:1) [endoplasmic reticulum membrane] <-> phosphatidyl-L-serine (1-16:1, 2-18:1) [Golgi membrane]
   Genes: NEO1 or DNF3

1875. phosphatidyl-L-serine (1-18:0, 2-18:1) transport, ER membrane-Golgi membrane (r_3819)
   phosphatidyl-L-serine (1-18:0, 2-18:1) [endoplasmic reticulum membrane] <-> phosphatidyl-L-serine (1-18:0, 2-18:1) [Golgi membrane]
   Genes: NEO1 or DNF3

1876. phosphatidyl-L-serine (1-18:1, 2-18:1) transport, ER membrane-Golgi membrane (r_3820)
   phosphatidyl-L-serine (1-18:1, 2-18:1) [endoplasmic reticulum membrane] <-> phosphatidyl-L-serine (1-18:1, 2-18:1) [Golgi membrane]
   Genes: NEO1 or DNF3

1877. phosphatidyl-L-serine (1-16:0, 2-16:1) transport, ER membrane-vacuolar membrane (r_3845)
   phosphatidyl-L-serine (1-16:0, 2-16:1) [endoplasmic reticulum membrane] <-> phosphatidyl-L-serine (1-16:0, 2-16:1) [vacuolar membrane]

1878. phosphatidyl-L-serine (1-16:1, 2-16:1) transport, ER membrane-vacuolar membrane (r_3846)
   phosphatidyl-L-serine (1-16:1, 2-16:1) [endoplasmic reticulum membrane] <-> phosphatidyl-L-serine (1-16:1, 2-16:1) [vacuolar membrane]

1879. phosphatidyl-L-serine (1-18:0, 2-16:1) transport, ER membrane-vacuolar membrane (r_3847)
   phosphatidyl-L-serine (1-18:0, 2-16:1) [endoplasmic reticulum membrane] <-> phosphatidyl-L-serine (1-18:0, 2-16:1) [vacuolar membrane]

1880. phosphatidyl-L-serine (1-18:1, 2-16:1) transport, ER membrane-vacuolar membrane (r_3848)
   phosphatidyl-L-serine (1-18:1, 2-16:1) [endoplasmic reticulum membrane] <-> phosphatidyl-L-serine (1-18:1, 2-16:1) [vacuolar membrane]

1881. phosphatidyl-L-serine (1-16:0, 2-18:1) transport, ER membrane-vacuolar membrane (r_3849)
   phosphatidyl-L-serine (1-16:0, 2-18:1) [endoplasmic reticulum membrane] <-> phosphatidyl-L-serine (1-16:0, 2-18:1) [vacuolar membrane]

1882. phosphatidyl-L-serine (1-16:1, 2-18:1) transport, ER membrane-vacuolar membrane (r_3850)
   phosphatidyl-L-serine (1-16:1, 2-18:1) [endoplasmic reticulum membrane] <-> phosphatidyl-L-serine (1-16:1, 2-18:1) [vacuolar membrane]

1883. phosphatidyl-L-serine (1-18:0, 2-18:1) transport, ER membrane-vacuolar membrane (r_3851)
   phosphatidyl-L-serine (1-18:0, 2-18:1) [endoplasmic reticulum membrane] <-> phosphatidyl-L-serine (1-18:0, 2-18:1) [vacuolar membrane]

1884. phosphatidyl-L-serine (1-18:1, 2-18:1) transport, ER membrane-vacuolar membrane (r_3852)
   phosphatidyl-L-serine (1-18:1, 2-18:1) [endoplasmic reticulum membrane] <-> phosphatidyl-L-serine (1-18:1, 2-18:1) [vacuolar membrane]

1885. phosphatidylcholine (1-16:0, 2-16:1) transport, ER membrane-cell envelope (r_3877)
   phosphatidylcholine (1-16:0, 2-16:1) [endoplasmic reticulum membrane] <-> phosphatidylcholine (1-16:0, 2-16:1) [cell envelope]

1886. phosphatidylcholine (1-16:1, 2-16:1) transport, ER membrane-cell envelope (r_3878)
   phosphatidylcholine (1-16:1, 2-16:1) [endoplasmic reticulum membrane] <-> phosphatidylcholine (1-16:1, 2-16:1) [cell envelope]

1887. phosphatidylcholine (1-18:0, 2-16:1) transport, ER membrane-cell envelope (r_3879)
   phosphatidylcholine (1-18:0, 2-16:1) [endoplasmic reticulum membrane] <-> phosphatidylcholine (1-18:0, 2-16:1) [cell envelope]

1888. phosphatidylcholine (1-18:1, 2-16:1) transport, ER membrane-cell envelope (r_3880)
   phosphatidylcholine (1-18:1, 2-16:1) [endoplasmic reticulum membrane] <-> phosphatidylcholine (1-18:1, 2-16:1) [cell envelope]

1889. phosphatidylcholine (1-16:0, 2-18:1) transport, ER membrane-cell envelope (r_3881)
   phosphatidylcholine (1-16:0, 2-18:1) [endoplasmic reticulum membrane] <-> phosphatidylcholine (1-16:0, 2-18:1) [cell envelope]

1890. phosphatidylcholine (1-16:1, 2-18:1) transport, ER membrane-cell envelope (r_3882)
   phosphatidylcholine (1-16:1, 2-18:1) [endoplasmic reticulum membrane] <-> phosphatidylcholine (1-16:1, 2-18:1) [cell envelope]

1891. phosphatidylcholine (1-18:0, 2-18:1) transport, ER membrane-cell envelope (r_3883)
   phosphatidylcholine (1-18:0, 2-18:1) [endoplasmic reticulum membrane] <-> phosphatidylcholine (1-18:0, 2-18:1) [cell envelope]

1892. phosphatidylcholine (1-18:1, 2-18:1) transport, ER membrane-cell envelope (r_3884)
   phosphatidylcholine (1-18:1, 2-18:1) [endoplasmic reticulum membrane] <-> phosphatidylcholine (1-18:1, 2-18:1) [cell envelope]

1893. phosphatidyl-L-serine (1-16:0, 2-16:1) transport, ER membrane-cell envelope (r_3893)
   phosphatidyl-L-serine (1-16:0, 2-16:1) [endoplasmic reticulum membrane] <-> phosphatidyl-L-serine (1-16:0, 2-16:1) [cell envelope]
   Genes: NEO1

1894. phosphatidyl-L-serine (1-16:1, 2-16:1) transport, ER membrane-cell envelope (r_3894)
   phosphatidyl-L-serine (1-16:1, 2-16:1) [endoplasmic reticulum membrane] <-> phosphatidyl-L-serine (1-16:1, 2-16:1) [cell envelope]
   Genes: NEO1

1895. phosphatidyl-L-serine (1-18:0, 2-16:1) transport, ER membrane-cell envelope (r_3895)
   phosphatidyl-L-serine (1-18:0, 2-16:1) [endoplasmic reticulum membrane] <-> phosphatidyl-L-serine (1-18:0, 2-16:1) [cell envelope]
   Genes: NEO1

1896. phosphatidyl-L-serine (1-18:1, 2-16:1) transport, ER membrane-cell envelope (r_3896)
   phosphatidyl-L-serine (1-18:1, 2-16:1) [endoplasmic reticulum membrane] <-> phosphatidyl-L-serine (1-18:1, 2-16:1) [cell envelope]
   Genes: NEO1

1897. phosphatidyl-L-serine (1-16:0, 2-18:1) transport, ER membrane-cell envelope (r_3897)
   phosphatidyl-L-serine (1-16:0, 2-18:1) [endoplasmic reticulum membrane] <-> phosphatidyl-L-serine (1-16:0, 2-18:1) [cell envelope]
   Genes: NEO1

1898. phosphatidyl-L-serine (1-16:1, 2-18:1) transport, ER membrane-cell envelope (r_3898)
   phosphatidyl-L-serine (1-16:1, 2-18:1) [endoplasmic reticulum membrane] <-> phosphatidyl-L-serine (1-16:1, 2-18:1) [cell envelope]
   Genes: NEO1

1899. phosphatidyl-L-serine (1-18:0, 2-18:1) transport, ER membrane-cell envelope (r_3899)
   phosphatidyl-L-serine (1-18:0, 2-18:1) [endoplasmic reticulum membrane] <-> phosphatidyl-L-serine (1-18:0, 2-18:1) [cell envelope]
   Genes: NEO1

1900. phosphatidyl-L-serine (1-18:1, 2-18:1) transport, ER membrane-cell envelope (r_3900)
   phosphatidyl-L-serine (1-18:1, 2-18:1) [endoplasmic reticulum membrane] <-> phosphatidyl-L-serine (1-18:1, 2-18:1) [cell envelope]
   Genes: NEO1

1901. lignoceric acid transport, cell envelope-ER membrane (r_3901)
   lignoceric acid [cell envelope] <-> lignoceric acid [endoplasmic reticulum membrane]

1902. lignoceric acid transport, ER membrane-lipid particle (r_3683)
   lignoceric acid [endoplasmic reticulum membrane] <-> lignoceric acid [lipid particle]

1903. fatty-acid--CoA ligase (lignoceric acid), lipid particle (r_2217)
   CoA + ATP + lignoceric acid <-> diphosphate + AMP + tetracosanoyl-CoA  (lipid particle)
   Genes: FAT1

1904. lignoceric acid transport, ER membrane-ER (r_3937)
   lignoceric acid [endoplasmic reticulum membrane] <-> lignoceric acid [endoplasmic reticulum]

1905. cerotic acid transport, cell envelope-ER membrane (r_3902)
   cerotic acid [cell envelope] <-> cerotic acid [endoplasmic reticulum membrane]

1906. cerotic acid transport, ER membrane-lipid particle (r_3684)
   cerotic acid [endoplasmic reticulum membrane] <-> cerotic acid [lipid particle]

1907. fatty-acid--CoA ligase (cerotic acid), lipid particle (r_2218)
   CoA + ATP + cerotic acid <-> diphosphate + AMP + hexacosanoyl-CoA  (lipid particle)
   Genes: FAT1

1908. cerotic acid transport, ER membrane-ER (r_3938)
   cerotic acid [endoplasmic reticulum membrane] <-> cerotic acid [endoplasmic reticulum]

1909. phosphatidate (1-16:0, 2-16:1) transport, cell envelope-ER membrane (r_3903)
   phosphatidate (1-16:0, 2-16:1) [cell envelope] <-> phosphatidate (1-16:0, 2-16:1) [endoplasmic reticulum membrane]

1910. phosphatidate (1-16:0, 2-16:1) transport, ER membrane-mitochondrial membrane (r_3759)
   phosphatidate (1-16:0, 2-16:1) [endoplasmic reticulum membrane] <-> phosphatidate (1-16:0, 2-16:1) [mitochondrial membrane]

1911. phosphatidate (1-16:0, 2-16:1) transport, ER membrane-Golgi membrane (r_3797)
   phosphatidate (1-16:0, 2-16:1) [endoplasmic reticulum membrane] <-> phosphatidate (1-16:0, 2-16:1) [Golgi membrane]

1912. PA phosphatase (1-16:0, 2-16:1), Golgi membrane (r_2360), EC 3.1.3.-, 3.1.3.4
   phosphatidate (1-16:0, 2-16:1) + H2O -> phosphate + diglyceride (1-16:0, 2-16:1)  (Golgi membrane)
   Genes: LPP1

1913. PA kinase (1-16:0, 2-16:1), Golgi membrane (r_3332)
   phosphatidate (1-16:0, 2-16:1) + ATP <-> ADP + 1,2-diacylglycerol 3-diphosphate (1-16:0, 2-16:1)  (Golgi membrane)

1914. DGPP phosphatase (1-16:0, 2-16:1), Golgi membrane (r_3232), EC 3.1.3.-, 3.1.3.4
   H2O + 1,2-diacylglycerol 3-diphosphate (1-16:0, 2-16:1) -> phosphatidate (1-16:0, 2-16:1) + phosphate + H+  (Golgi membrane)
   Genes: LPP1

1915. phosphatidate (1-16:0, 2-16:1) transport, ER membrane-vacuolar membrane (r_3829)
   phosphatidate (1-16:0, 2-16:1) [endoplasmic reticulum membrane] <-> phosphatidate (1-16:0, 2-16:1) [vacuolar membrane]

1916. PA kinase (1-16:0, 2-16:1), vacuolar membrane (r_3340)
   phosphatidate (1-16:0, 2-16:1) + ATP <-> ADP + 1,2-diacylglycerol 3-diphosphate (1-16:0, 2-16:1)  (vacuolar membrane)

1917. phosphatidate (1-16:0, 2-16:1) [endoplasmic reticulum membrane] SLIME rxn (r_4080)
   phosphatidate (1-16:0, 2-16:1) [endoplasmic reticulum membrane] -> 0.64487 phosphatidate backbone [endoplasmic reticulum membrane] + 0.256429 C16:0 chain [cytoplasm] + 0.254413 C16:1 chain [cytoplasm]
   Note: NOTES: pseudo-reaction part of the SLIMEr formalism (PR #112); units in mg/gDWh

1918. phosphatidate (1-16:1, 2-16:1) transport, cell envelope-ER membrane (r_3904)
   phosphatidate (1-16:1, 2-16:1) [cell envelope] <-> phosphatidate (1-16:1, 2-16:1) [endoplasmic reticulum membrane]

1919. phosphatidate (1-16:1, 2-16:1) transport, ER membrane-mitochondrial membrane (r_3760)
   phosphatidate (1-16:1, 2-16:1) [endoplasmic reticulum membrane] <-> phosphatidate (1-16:1, 2-16:1) [mitochondrial membrane]

1920. phosphatidate (1-16:1, 2-16:1) transport, ER membrane-Golgi membrane (r_3798)
   phosphatidate (1-16:1, 2-16:1) [endoplasmic reticulum membrane] <-> phosphatidate (1-16:1, 2-16:1) [Golgi membrane]